Organism: Acetobacter ascendens. Proteins placed by automatic annotation (unreviewed entries).

Sub-pathway: fumarate from succinate (eukaryal route)
Step 1 of 1: succinate dehydrogenase (EC 1.3.5.1). Genes: A4S02_12365 (A0A1D8QYM4), A4S02_12360 (A0A1D8QYQ5)
  a quinone + succinate = fumarate + a quinol [RHEA:40523]

Sub-pathway: (S)-malate from fumarate
Step 1 of 1: fumarate hydratase (EC 4.2.1.2). Genes: fumC (A4S02_05325, A0A1D8QVD5)
  (S)-malate = fumarate + H2O [RHEA:12460]

Sub-pathway: oxaloacetate from (S)-malate (quinone route)
Step 1 of 1: malate dehydrogenase (quinone) (EC 1.1.5.4). Genes: mqo (A4S02_03730, A0A1D8QZJ8)
  (S)-malate + a quinone = a quinol + oxaloacetate [RHEA:46012]

Sub-pathway: isocitrate from oxaloacetate
Step 1 of 2: citrate synthase (unknown stereospecificity) (EC 2.3.3.16); citrate (Si)-synthase (EC 2.3.3.1). Genes: A4S02_03295 (A0A1D8QUE6)
  oxaloacetate + acetyl-CoA + H2O = citrate + CoA + H(+) [RHEA:16845]
Step 1 of 2: citrate synthase (unknown stereospecificity) (EC 2.3.3.16); citrate (Si)-synthase (EC 2.3.3.1); 2-methylcitrate synthase (EC 2.3.3.5). Genes: A4S02_10360 (A0A1D8QXP1)
  oxaloacetate + acetyl-CoA + H2O = citrate + CoA + H(+) [RHEA:16845]
  propanoyl-CoA + oxaloacetate + H2O = (2S,3S)-2-methylcitrate + CoA + H(+) [RHEA:23780]
Step 2 of 2: aconitate hydratase (EC 4.2.1.3); 2-methylisocitrate dehydratase (EC 4.2.1.99). Genes: A4S02_13295 (A0A1D8QZ18)
  citrate = D-threo-isocitrate [RHEA:10336]
  (2S,3R)-3-hydroxybutane-1,2,3-tricarboxylate = 2-methyl-cis-aconitate + H2O [RHEA:17941]

Not placed at a step:
Other members. Genes: A4S02_12355 (A0A1D8QYM5)

Pathway: tricarboxylic acid cycle (carbohydrate metabolism) in Acetobacter ascendens.
